Thyroid hormone biosynthesis in Diceros bicornis minor

Class: Hormone biosynthesis. Proteins placed by automatic annotation (unreviewed entries).

Member: NAD(P)H oxidase (H2O2-forming) (EC 1.6.3.1). Genes: HPG69_001914 (A0A7J7FC47)
  NADPH + O2 + H(+) = H2O2 + NADP(+) [RHEA:11260]
  NADH + O2 + H(+) = H2O2 + NAD(+) [RHEA:11264]
Member: NAD(P)H oxidase (H2O2-forming) (EC 1.6.3.1). Genes: HPG69_001919 (A0A7J7FBN2)
  NADH + O2 + H(+) = H2O2 + NAD(+) [RHEA:11264]
  NADPH + O2 + H(+) = H2O2 + NADP(+) [RHEA:11260]
Member: iodide peroxidase (EC 1.11.1.8). Genes: HPG69_008333 (A0A7J7ENQ1)
  2 [thyroglobulin]-3,5-diiodo-L-tyrosine + H2O2 = [thyroglobulin]-L-thyroxine + [thyroglobulin]-dehydroalanine + 2 H2O [RHEA:48964]
  [thyroglobulin]-L-tyrosine + iodide + H2O2 + H(+) = [thyroglobulin]-3-iodo-L-tyrosine + 2 H2O [RHEA:48956]
  [thyroglobulin]-3-iodo-L-tyrosine + [thyroglobulin]-3,5-diiodo-L-tyrosine + H2O2 = [thyroglobulin]-3,3',5-triiodo-L-thyronine + [thyroglobulin]-dehydroalanine + 2 H2O [RHEA:48968]
  [thyroglobulin]-3-iodo-L-tyrosine + iodide + H2O2 + H(+) = [thyroglobulin]-3,5-diiodo-L-tyrosine + 2 H2O [RHEA:48960]
  2 iodide + H2O2 + 2 H(+) = diiodine + 2 H2O [RHEA:23336]
